Sobic.001G036800 targets
Sorghum bicolor, PlantRegMap

Method: promoter scan with the factor's binding motif, no further support

Genes with the motif in their promoter (140):
Sobic.008G055800, Sobic.008G188950, Sobic.008G123700, Sobic.007G108000, Sobic.004G275100, Sobic.010G207500, Sobic.006G130200, Sobic.008G164850, Sobic.002G059000, Sobic.001G319900, Sobic.004G051166, Sobic.009G246100, Sobic.010G263051, Sobic.002G247000, Sobic.006G140050, Sobic.008G088878, Sobic.003G099900, Sobic.010G068400, Sobic.010G065200, Sobic.004G319400, Sobic.001G307700, Sobic.001G191700, Sobic.008G019350, Sobic.009G086200, Sobic.004G056350,
Sobic.002G077700, Sobic.007G122600, Sobic.003G365500, Sobic.003G404300, Sobic.005G126600, Sobic.006G251301, Sobic.001G420100, Sobic.005G232200, Sobic.008G040800, Sobic.001G365000, Sobic.001G519700, Sobic.005G144101, Sobic.003G043900, Sobic.004G347100, Sobic.003G412800, Sobic.003G009650, Sobic.003G307600, Sobic.002G299500, Sobic.005G156600, Sobic.002G073800, Sobic.003G262650, Sobic.002G283600, Sobic.002G015000, Sobic.007G106800, Sobic.001G183900,
Sobic.006G104300, Sobic.005G045750, Sobic.006G259300, Sobic.007G128300, Sobic.005G132300, Sobic.005G182600, Sobic.003G131800, Sobic.005G065300, Sobic.008G171050, Sobic.005G027300, Sobic.002G292500, Sobic.007G069450, Sobic.008G131800, Sobic.005G222300, Sobic.001G526100, Sobic.004G211501, Sobic.010G250700, Sobic.002G189400, Sobic.006G033440, Sobic.009G236400, Sobic.003G068750, Sobic.003G445300, Sobic.007G224600, Sobic.010G228400, Sobic.002G331450,
Sobic.003G399166, Sobic.009G150900, Sobic.006G019000, Sobic.010G090301, Sobic.004G283400, Sobic.008G173800, Sobic.001G420150, Sobic.002G216700, Sobic.004G020401, Sobic.004G307600, Sobic.004G093500, Sobic.004G267600, Sobic.006G176200, Sobic.002G019600, Sobic.009G086501, Sobic.002G080900, Sobic.004G127000, Sobic.010G011800, Sobic.006G232600, Sobic.008G140800, Sobic.006G249900, Sobic.003G347400, Sobic.001G200700, Sobic.009G026101, Sobic.007G177000,
Sobic.003G062900, Sobic.006G060400, Sobic.004G068300, Sobic.003G006866, Sobic.008G123500, Sobic.002G291900, Sobic.010G273300, Sobic.001G054800, Sobic.003G350500, Sobic.005G045400, Sobic.009G169900, Sobic.003G194200, Sobic.002G002300, Sobic.004G172500, Sobic.003G294400, Sobic.005G082600, Sobic.006G169000, Sobic.004G327800, Sobic.009G226300, Sobic.004G050200, Sobic.002G197300, Sobic.006G001700, Sobic.002G010100, Sobic.002G227400, Sobic.010G204000,
Sobic.002G348700, Sobic.010G014200, Sobic.007G162200, Sobic.003G373050, Sobic.010G130400, Sobic.009G184500, Sobic.001G008700, Sobic.002G044900, Sobic.005G229000, Sobic.006G027101, Sobic.010G211100, Sobic.007G027400, Sobic.005G082500, Sobic.001G450700, Sobic.006G281132
